One carbon pool by folate - Desulfurispirillum indicum
KEGG pathway din00670
Organism: Desulfurispirillum indicum (Prokaryotes > Bacteria > Chrysiogenota > Desulfurispirillum)
Derived from the reference map by orthology, which does not show that the pathway is active here.
Only part of this genome's gene assignments is listed here.
Class: Metabolism > Metabolism of cofactors and vitamins

Reactions
Tetrahydrofolate <=> 5,10-Methylenetetrahydrofolate. 5,10-Methylenetetrahydrofolate + Glycine + H2O <=> Tetrahydrofolate + L-Serine (R00945, EC 2.1.2.1). Catalysed by glycine hydroxymethyltransferase: Selin_1095.

Other genes on the map
Selin_0110: dihydrolipoyl dehydrogenase [K00382; EC 1.8.1.4]
